A KEGG organism pathway
Organism: Pseudomonas tensinigenes (Prokaryotes > Bacteria > other Gammaproteobacteria > Pseudomonas)
The steps and any description are KEGG's general ones. This genome's genes are matched to them by orthology.

Reactions
- Urea => CO2. Urea + H2O <=> CO2 + 2 Ammonia (R00131, EC 3.5.1.5). Catalysed by urease subunit alpha: ureC (HU718_003960); urease subunit beta: HU718_003965; urease subunit gamma: ureA (HU718_003980).
- Urea => Urea-1-carboxylate. ATP + Urea + HCO3- <=> ADP + Orthophosphate + Urea-1-carboxylate (R00774, EC 6.3.4.6). Catalysed by urea/guanidine carboxylase: uca (HU718_007860).
- Urea-1-carboxylate => CO2. Urea-1-carboxylate + H2O <=> 2 CO2 + 2 Ammonia (R00005, EC 3.5.1.54). Catalysed by allophanate hydrolase: atzF (HU718_007855).
- Urea => HCO3-. Urea + 2 H2O <=> HCO3- + 2 Ammonia (R13420, EC 3.5.1.5). Catalysed by urease subunit alpha: ureC; urease subunit beta: HU718_003965; urease subunit gamma: ureA.
- ATP + Guanidine + HCO3- <=> ADP + Orthophosphate + Carboxyguanidine (R13626, EC 6.3.4.26). Catalysed by urea/guanidine carboxylase: uca.
- Carboxyguanidine + H2O <=> Urea-1-carboxylate + Ammonia (R13628, EC 3.5.1.140). Catalysed by carboxyguanidine deiminase: HU718_007870; carboxyguanidine deiminase: HU718_007865.

Name of this pathway: Atrazine degradation - Pseudomonas tensinigenes
KEGG pathway ptz00791
Class: Metabolism > Xenobiotics biodegradation and metabolism
